Protoheme biosynthesis in Saccharopolyspora erythraea NRRL 2338

Class: Porphyrin-containing compound metabolism. Proteins placed by automatic annotation (unreviewed entries).

Member: coproporphyrinogen III oxidase (coproporphyrin-forming) (EC 1.3.3.15). Genes: hemG (SACE_1837, A4FAS4)
  coproporphyrinogen III + 3 O2 = coproporphyrin III + 3 H2O2 [RHEA:43436]
Member: coproporphyrin ferrochelatase (EC 4.99.1.9). Genes: hemH (SACE_3785, A4FG81)
  Fe-coproporphyrin III + 2 H(+) = coproporphyrin III + Fe(2+) [RHEA:49572]
